Seed development

Organism: Oryza sativa Indica Group
Source: Plant Reactome R-OSI-9623902; GO: seed development (GO:0048316)

Inferred computationally, by protein orthology, from the curated rice pathway; names of forms and residue numbers follow that pathway's proteins.

Parent pathway: Reproductive structure development
Child pathways:
- Regulatory network of nutrient accumulation
- Regulation of seed size

Genes (sub-pathways included) (129): ARF23, BGIOSGA000639, BGIOSGA000812, BGIOSGA000900, BGIOSGA001046, BGIOSGA001977, BGIOSGA002161, BGIOSGA002172, BGIOSGA002927, BGIOSGA002981, BGIOSGA003067, BGIOSGA004027, BGIOSGA004052, BGIOSGA004096, BGIOSGA004246, BGIOSGA004829, BGIOSGA005099, BGIOSGA005360, BGIOSGA005631, BGIOSGA005635, BGIOSGA005697, BGIOSGA005785, BGIOSGA006344, BGIOSGA006827, BGIOSGA006838, BGIOSGA007750, BGIOSGA008429, BGIOSGA008496, BGIOSGA008953, BGIOSGA009088, BGIOSGA009237, BGIOSGA009360, BGIOSGA009855, BGIOSGA009861, BGIOSGA010196, BGIOSGA011089, BGIOSGA011314, BGIOSGA011381, BGIOSGA011781, BGIOSGA012272, BGIOSGA012546, BGIOSGA013429, BGIOSGA013440, BGIOSGA013499, BGIOSGA013672, BGIOSGA013766, BGIOSGA013889, BGIOSGA013925, BGIOSGA014036, BGIOSGA014119, BGIOSGA014158, BGIOSGA014179, BGIOSGA014316, BGIOSGA015185, BGIOSGA015875, BGIOSGA016467, BGIOSGA016551, BGIOSGA017490, BGIOSGA017503, BGIOSGA017578, BGIOSGA017706, BGIOSGA018719, BGIOSGA018793, BGIOSGA019432, BGIOSGA020188, BGIOSGA020250, BGIOSGA020357, BGIOSGA020506, BGIOSGA020682, BGIOSGA021834, BGIOSGA021835, BGIOSGA022020, BGIOSGA022107, BGIOSGA022468, BGIOSGA022586, BGIOSGA022592, BGIOSGA022834, BGIOSGA022914, BGIOSGA023490, BGIOSGA024253, BGIOSGA024424, BGIOSGA024540, BGIOSGA025137, BGIOSGA025615, BGIOSGA026650, BGIOSGA026705, BGIOSGA026944, BGIOSGA027135, BGIOSGA027639, BGIOSGA027858, BGIOSGA028033, BGIOSGA028103, BGIOSGA028122, BGIOSGA028862, BGIOSGA029051, BGIOSGA030039, BGIOSGA030440, BGIOSGA030843, BGIOSGA030958, BGIOSGA032204, BGIOSGA033011, BGIOSGA033127, BGIOSGA033142, BGIOSGA033248, BGIOSGA033386, BGIOSGA033481, BGIOSGA033916, BGIOSGA034546, BGIOSGA034612, BGIOSGA035021, BGIOSGA035823, BGIOSGA035890, BGIOSGA036199, BGIOSGA036456, BGIOSGA037504, BGIOSGA037772, BGIOSGA037848, BGIOSGA040463, BZR1, IAA13, IAA4, IAA5, ILI1, OsI_006296, OsI_021017, PP2A1, PP2A4, RGBB, WAXY